A KEGG organism pathway
Organism: Serratia rubidaea (Prokaryotes > Bacteria > Enterobacteria > Serratia)
Projected from a reference pathway through KEGG orthologs, so not all of it need apply to this organism.

Genes:
  AXX16_3461: Outer membrane protein

The pathway described above: beta-Lactam resistance - Serratia rubidaea
KEGG pathway srz01501
Class: Human Diseases > Drug resistance: antimicrobial
